Spermidine biosynthesis in Kitasatospora xanthocidica

Class: Amine and polyamine biosynthesis. Proteins placed by automatic annotation (unreviewed entries).

Sub-pathway: spermidine from putrescine
Step 1 of 1: spermidine synthase (EC 2.5.1.16). Genes: speE (DR950_24630, A0A373A4M5)
  S-adenosyl 3-(methylsulfanyl)propylamine + putrescine = S-methyl-5'-thioadenosine + spermidine + H(+) [RHEA:12721]
